Organism: Nonomuraea deserti. Proteins placed by automatic annotation (unreviewed entries).

Member: phosphatidylglycerol--prolipoprotein diacylglyceryl transferase (EC 2.5.1.145). Genes: lgt (E1292_34335, A0A4R4VG56)
  L-cysteinyl-[prolipoprotein] + a 1,2-diacyl-sn-glycero-3-phospho-(1'-sn-glycerol) = an S-1,2-diacyl-sn-glyceryl-L-cysteinyl-[prolipoprotein] + sn-glycerol 1-phosphate + H(+) [RHEA:56712]

Pathway: lipoprotein biosynthesis (diacylglyceryl transfer) (protein modification) in Nonomuraea deserti.
